Organism: Zea mays
Source: MapMan bin assignment (MapMan store resource 537)

Subgroup 1 (1):
- LOC541870 (chloroplast RNA splicing 1)

CRS2-CAF complexes (2):
- LOC541812 (chloroplastic group IIB intron splicing facilitator CRS2, chloroplastic)
- LOC542118 (CRS2-associated factor 1)

Subgroup 3 (2):
- LOC109939195 (CRM-domain containing factor CFM2, chloroplastic)
- LOC100126359 (CFM family member 2)

Subgroup 4 (1):
- LOC100126360 (CRM family member 3)

Subgroup 5 (1):
- LOC100194294 (CRS1 / YhbY domain containing protein)

MapMan bin: RNA processing > organelle machinery > pre-RNA splicing > plastidial RNA splicing > CFM-type splicing factor families
Identifier: 16.6.1.1.1
Parent bin: RNA processing > organelle machinery > pre-RNA splicing > plastidial RNA splicing
Child terms with annotated genes: RNA processing > organelle machinery > pre-RNA splicing > plastidial RNA splicing > CFM-type splicing factor families > splicing factor (CRS1) (1); RNA processing > organelle machinery > pre-RNA splicing > plastidial RNA splicing > CFM-type splicing factor families > CRS2-CAF splicing factor complexes (2); RNA processing > organelle machinery > pre-RNA splicing > plastidial RNA splicing > CFM-type splicing factor families > splicing factor (CFM2) (2); RNA processing > organelle machinery > pre-RNA splicing > plastidial RNA splicing > CFM-type splicing factor families > splicing factor (CFM3) (1); RNA processing > organelle machinery > pre-RNA splicing > plastidial RNA splicing > CFM-type splicing factor families > splicing factor (CFM4) (1)
